Vitamin B6 metabolism - Hetaerina americana (American ruby spot damselfly)
KEGG pathway hamr00750
Organism: Hetaerina americana (American ruby spot damselfly) (Eukaryotes > Animals > Insects > other Insecta)
Projected from a reference pathway through KEGG orthologs, so not all of it need apply to this organism.
Class: Metabolism > Metabolism of cofactors and vitamins

## Reactions
2-Oxo-3-hydroxy-4-phosphobutanoate <=> O-Phospho-4-hydroxy-L-threonine. O-Phospho-4-hydroxy-L-threonine + 2-Oxoglutarate <=> 2-Oxo-3-hydroxy-4-phosphobutanoate + L-Glutamate (R05085, EC 2.6.1.52). Catalysed by phosphoserine aminotransferase: 139690521.
Pyridoxine phosphate => Pyridoxal phosphate. Pyridoxine phosphate + Oxygen <=> Hydrogen peroxide + Pyridoxal phosphate (R00278, EC 1.4.3.5). Catalysed by pyridoxamine 5'-phosphate oxidase: 139691827, 139695070.
Pyridoxal => Pyridoxal phosphate. ATP + Pyridoxal <=> ADP + Pyridoxal phosphate (R00174, EC 2.7.1.35). Catalysed by pyridoxine kinase: Pdxk (139689869).
Pyridoxal phosphate => Pyridoxal. Pyridoxal phosphate + H2O <=> Pyridoxal + Orthophosphate (R00173, EC 3.1.3.74). Catalysed by pyridoxal phosphate phosphatase PHOSPHO2: 139693300.
Pyridoxine <=> Pyridoxal. Pyridoxine + Oxygen <=> Pyridoxal + Hydrogen peroxide (R01711, EC 1.4.3.5). Catalysed by pyridoxamine 5'-phosphate oxidase: 139691827, 139695070.
Pyridoxine => Pyridoxine phosphate. ATP + Pyridoxine <=> ADP + Pyridoxine phosphate (R01909, EC 2.7.1.35). Catalysed by pyridoxine kinase: Pdxk.
Pyridoxine phosphate => Pyridoxine. Pyridoxine + Orthophosphate <=> Pyridoxine phosphate + H2O (R01911, EC 3.1.3.74). Catalysed by pyridoxal phosphate phosphatase PHOSPHO2: 139693300.
Pyridoxamine phosphate => Pyridoxal phosphate. Pyridoxamine phosphate + H2O + Oxygen <=> Pyridoxal phosphate + Ammonia + Hydrogen peroxide (R00277, EC 1.4.3.5). Catalysed by pyridoxamine 5'-phosphate oxidase: 139691827, 139695070.
Pyridoxamine <=> Pyridoxal. Pyridoxamine + H2O + Oxygen <=> Pyridoxal + Ammonia + Hydrogen peroxide (R01710, EC 1.4.3.5). Catalysed by pyridoxamine 5'-phosphate oxidase: 139691827, 139695070.
Pyridoxamine => Pyridoxamine phosphate. ATP + Pyridoxamine <=> ADP + Pyridoxamine phosphate (R02493, EC 2.7.1.35). Catalysed by pyridoxine kinase: Pdxk.
Pyridoxamine phosphate => Pyridoxamine. Pyridoxamine + Orthophosphate <=> Pyridoxamine phosphate + H2O (R02494, EC 3.1.3.74). Catalysed by pyridoxal phosphate phosphatase PHOSPHO2: 139693300.
